Organism: Desulfobaculum xiamenense. Proteins placed by automatic annotation (unreviewed entries).

Sub-pathway: L-serine from 3-phospho-D-glycerate
Step 3 of 3: phosphoserine phosphatase (EC 3.1.3.3). Genes: GGQ74_002313 (A0A846QNP8)
  O-phospho-L-serine + H2O = L-serine + phosphate [RHEA:21208]
  O-phospho-D-serine + H2O = D-serine + phosphate [RHEA:24873]

Pathway: L-serine biosynthesis (amino-acid biosynthesis) in Desulfobaculum xiamenense.
